One carbon pool by folate - Tolypothrix sp. PCC 7910
KEGG pathway toq00670
Organism: Tolypothrix sp. PCC 7910 (Prokaryotes > Bacteria > Cyanobacteriota > Tolypothrix)
Genes are placed on KEGG's reference pathway by orthology. The organism may not use every step.
Class: Metabolism > Metabolism of cofactors and vitamins

[C1-unit interconversion, prokaryotes (module M00140, partly present)]
1) Tetrahydrofolate <=> 5,10-Methylenetetrahydrofolate. 5,10-Methylenetetrahydrofolate + Glycine + H2O <=> Tetrahydrofolate + L-Serine (R00945, EC 2.1.2.1). Catalysed by glycine hydroxymethyltransferase: HCG51_22750.
2) 5,10-Methylenetetrahydrofolate <=> 5,10-Methenyltetrahydrofolate. 5,10-Methylenetetrahydrofolate + NADP+ <=> 5,10-Methenyltetrahydrofolate + NADPH (R01220, EC 1.5.1.5). Catalysed by methylenetetrahydrofolate dehydrogenase (NADP+) / methenyltetrahydrofolate cyclohydrolase: folD (HCG51_01230).
3) 5,10-Methenyltetrahydrofolate <=> 10-Formyltetrahydrofolate. 5,10-Methenyltetrahydrofolate + H2O <=> 10-Formyltetrahydrofolate + H+ (R01655, EC 3.5.4.9). Catalysed by methylenetetrahydrofolate dehydrogenase (NADP+) / methenyltetrahydrofolate cyclohydrolase: folD.
4) 10-Formyltetrahydrofolate <=> Tetrahydrofolate. Reaction R00943. No gene is listed for this step.

[Methionine degradation (module M00035, partly present)]
1) L-Methionine => S-Adenosyl-L-methionine. Orthophosphate + Diphosphate + S-Adenosyl-L-methionine <=> ATP + L-Methionine + H2O (R00177, EC 2.5.1.6). Catalysed by S-adenosylmethionine synthetase: HCG51_10310, HCG51_17880.
2) S-Adenosyl-L-methionine => S-Adenosyl-L-homocysteine. S-Adenosyl-L-methionine + DNA cytosine <=> S-Adenosyl-L-homocysteine + 5-Methylcytosine in DNA (R04858, EC 2.1.1.37). Catalysed by DNA (cytosine-5)-methyltransferase 1: HCG51_06840, HCG51_29585, HCG51_30650.
3) S-Adenosyl-L-homocysteine => L-Homocysteine. S-Adenosyl-L-homocysteine + H2O <=> Adenosine + L-Homocysteine (R00192, EC 3.13.2.1). Catalysed by adenosylhomocysteinase: HCG51_31595.
4) L-Serine + L-Homocysteine => L-Cystathionine. Reaction R01290. No gene is listed for this step.

[Further reactions]
  5-Methyltetrahydrofolate <=> Tetrahydrofolate. 5-Methyltetrahydrofolate + L-Homocysteine <=> Tetrahydrofolate + L-Methionine (R00946, EC 2.1.1.13). Catalysed by 5-methyltetrahydrofolate--homocysteine methyltransferase: metH (HCG51_14890).
  Tetrahydrofolate <=> 5,10-Methylenetetrahydrofolate. [Protein]-S8-aminomethyldihydrolipoyllysine + Tetrahydrofolate <=> Dihydrolipoylprotein + 5,10-Methylenetetrahydrofolate + Ammonia (R04125, EC 2.1.2.10). Catalysed by glycine cleavage system T protein (aminomethyltransferase): gcvT (HCG51_24970).
  5,10-Methylenetetrahydrofolate <=> Dihydrofolate. dUMP + 5,10-Methylenetetrahydrofolate <=> Dihydrofolate + dTMP (R02101, EC 2.1.1.45). Catalysed by thymidylate synthase: HCG51_22540.
  5,10-Methylenetetrahydrofolate => 5-Methyltetrahydrofolate. 5-Methyltetrahydrofolate + NAD+ <=> 5,10-Methylenetetrahydrofolate + NADH + H+ (R07168, EC 1.5.1.54). Catalysed by methylenetetrahydrofolate reductase (NADH): HCG51_30900.
  5,10-Methenyltetrahydrofolate => Folinic acid. Folinic acid <=> 5,10-Methenyltetrahydrofolate + H2O (R02300, EC 2.1.2.10). Catalysed by glycine cleavage system T protein (aminomethyltransferase): gcvT.
  Folinic acid => 5,10-Methenyltetrahydrofolate. ATP + Folinic acid + H+ <=> ADP + Orthophosphate + 5,10-Methenyltetrahydrofolate (R02301, EC 6.3.3.2). Catalysed by 5-formyltetrahydrofolate cyclo-ligase: HCG51_06980.
  5,10-Methenyltetrahydrofolate => Tetrahydrofolate. 5'-Phosphoribosylglycinamide + 5,10-Methenyltetrahydrofolate + H2O <=> 5'-Phosphoribosyl-N-formylglycinamide + Tetrahydrofolate (R04326, EC 2.1.2.2). Catalysed by phosphoribosylglycinamide formyltransferase 1: HCG51_30785.
  10-Formyltetrahydrofolate => Tetrahydrofolate. 10-Formyltetrahydrofolate + H2O <=> Formate + Tetrahydrofolate (R00944, EC 3.5.1.10). Catalysed by formyltetrahydrofolate deformylase: purU (HCG51_16715).
  10-Formyltetrahydrofolate <=> Tetrahydrofolate. 10-Formyltetrahydrofolate + 5'-Phosphoribosylglycinamide <=> Tetrahydrofolate + 5'-Phosphoribosyl-N-formylglycinamide (R04325, EC 2.1.2.2). Catalysed by phosphoribosylglycinamide formyltransferase 1: HCG51_30785.
  10-Formyltetrahydrofolate <=> Tetrahydrofolate. 10-Formyltetrahydrofolate + 1-(5'-Phosphoribosyl)-5-amino-4-imidazolecarboxamide <=> Tetrahydrofolate + 1-(5'-Phosphoribosyl)-5-formamido-4-imidazolecarboxamide (R04560, EC 2.1.2.3). Catalysed by phosphoribosylaminoimidazolecarboxamide formyltransferase / IMP cyclohydrolase: purH (HCG51_31460).

[Other genes on the map]
  gcvP (HCG51_24980): aminomethyl-transferring glycine dehydrogenase [K00281; EC 1.4.4.2]
  lpdA (HCG51_16135): dihydrolipoyl dehydrogenase [K00382; EC 1.8.1.4]
  gcvH (HCG51_24975): glycine cleavage system protein GcvH [K02437]

[Modules complete in this genome]
  Glycine cleavage system (M00621)
